Protein lipoylation via endogenous pathway in Sphingobacterium spiritivorum ATCC 33861

Class: Protein modification. Proteins placed by automatic annotation (unreviewed entries).

Sub-pathway: protein N(6)-(lipoyl)lysine from octanoyl-[acyl-carrier-protein]
Step 1 of 2: lipoyl(octanoyl) transferase (EC 2.3.1.181). Genes: lipB (HMPREF0766_11839, D7VLG9)
  octanoyl-[ACP] + L-lysyl-[protein] = N(6)-octanoyl-L-lysyl-[protein] + holo-[ACP] + H(+) [RHEA:17665]
Step 2 of 2: lipoyl synthase (EC 2.8.1.8). Genes: lipA (HMPREF0766_11251, D7VJT2)
  [[Fe-S] cluster scaffold protein carrying a second [4Fe-4S](2+) cluster] + N(6)-octanoyl-L-lysyl-[protein] + 2 oxidized [2Fe-2S]-[ferredoxin] + 2 S-adenosyl-L-methionine + 4 H(+) = [[Fe-S] cluster scaffold protein] + N(6)-[(R)-dihydrolipoyl]-L-lysyl-[protein] + 4 Fe(3+) + 2 hydrogen sulfide + 2 5'-deoxyadenosine + 2 L-methionine + 2 reduced [2Fe-2S]-[ferredoxin] [RHEA:16585]
